A KEGG organism pathway
Organism: Arthrobacter jinronghuae (Prokaryotes > Bacteria > Actinomycetota > Arthrobacter)
The steps and any description are KEGG's general ones. This genome's genes are matched to them by orthology.
Only part of this genome's gene assignments is listed here.

## Reactions
- Propanoyl-CoA <=> Propenoyl-CoA. Propanoyl-CoA + Oxygen <=> Propenoyl-CoA + Hydrogen peroxide (R12356, EC 1.3.3.6). Catalysed by acyl-CoA oxidase: N2K98_09165.
- Propenoyl-CoA <=> 3-Hydroxypropionyl-CoA. 3-Hydroxypropionyl-CoA <=> Propenoyl-CoA + H2O (R03045, EC 4.2.1.17). Catalysed by enoyl-CoA hydratase: N2K98_11975.
- 3-Oxopropanoate => Acetyl-CoA. 3-Oxopropanoate + CoA + NAD+ <=> Acetyl-CoA + CO2 + NADH + H+ (R00705, EC 1.2.1.18, 1.2.1.27). Catalysed by malonate-semialdehyde dehydrogenase (acetylating) / methylmalonate-semialdehyde dehydrogenase: N2K98_11960.
- 3-Oxopropanoate => Acetyl-CoA. 3-Oxopropanoate + CoA + NADP+ <=> Acetyl-CoA + CO2 + NADPH + H+ (R00706, EC 1.2.1.18). Catalysed by malonate-semialdehyde dehydrogenase (acetylating) / methylmalonate-semialdehyde dehydrogenase: N2K98_11960.
- beta-Alanine <=> 3-Oxopropanoate. beta-Alanine + 2-Oxoglutarate <=> 3-Oxopropanoate + L-Glutamate (R00908, EC 2.6.1.19). Catalysed by 4-aminobutyrate aminotransferase / (S)-3-amino-2-methylpropionate transaminase / 5-aminovalerate transaminase: gabT (N2K98_13915).
- beta-Alanine => Pantothenate. ATP + (R)-Pantoate + beta-Alanine <=> AMP + Diphosphate + Pantothenate (R02473, EC 6.3.2.1). Catalysed by pantoate--beta-alanine ligase: panC (N2K98_00490).
- L-Aspartate => beta-Alanine. L-Aspartate <=> beta-Alanine + CO2 (R00489, EC 4.1.1.11, 4.1.1.15). Catalysed by aspartate 1-decarboxylase: N2K98_14760; glutamate decarboxylase: N2K98_08730.
- 3-Ureidopropionate <=> beta-Alanine. 3-Ureidopropionate + H2O <=> beta-Alanine + CO2 + Ammonia (R00905, EC 3.5.1.6). Catalysed by beta-ureidopropionase / N-carbamoyl-L-amino-acid hydrolase: N2K98_05305.
- 3-Aminopropanal => beta-Alanine. 3-Aminopropanal + NAD+ + H2O <=> beta-Alanine + NADH + H+ (R00904, EC 1.2.1.3). Catalysed by aldehyde dehydrogenase (NAD+): N2K98_00340.
- 4-Aminobutyraldehyde => 4-Aminobutanoate. 4-Aminobutyraldehyde + NAD+ + H2O <=> 4-Aminobutanoate + NADH + H+ (R02549, EC 1.2.1.3). Catalysed by aldehyde dehydrogenase (NAD+): N2K98_00340.

The pathway described above: beta-Alanine metabolism - Arthrobacter jinronghuae
KEGG pathway ajr00410
Class: Metabolism > Metabolism of other amino acids
